Xylan Metabolism in Parafilimonas terrae DSM 28286
Subsystem of EMBL GEMs Parafilimonas terrae DSM 28286, a genome-scale metabolic model of Parafilimonas terrae DSM 28286. It holds 6 reactions and 3 genes.
The model file names no subsystems; reactions are grouped by the subsystem or pathway that their identifiers have in BiGG, VMH, KEGG or MetaCyc, so a group may be only a fragment of its pathway.

reaction | equation | compartment | EC | gene rule | PMID
GLCURS1: Alpha-glucuronidase, de-branching xylan | H2O + Xylan (4 backbone units, 1 glcur side chain) <-> D-Glucuronate + Xylotetraose | cytosol | - | WP_090653428.1 | -
XYLOS1: Exo-xylosidase | 3 H2O + Xylotetraose <-> 4 D-Xylose | cytosol | - | WP_090662670.1 | -
XYLOS2: Exo-xylosidase | 2 H2O + Xylotriose <-> 3 D-Xylose | cytosol | - | WP_090662670.1 | -
XYLOS3: Exo-xylosidase | H2O + Xylobiose <-> 2 D-Xylose | cytosol | - | WP_090662670.1 | -
XYL2e: Xylanase (endo-acting) (extracellular) | H2O + Xylan (12 backbone units, 3 glcur side chain) -> Xylan (4 backbone units, 1 glcur side chain) + Xylan (8 backbone units, 2 glcur side chain) | extracellular space | - | WP_090661118.1 | -
XYLe: Xylanase (endo-acting) (extracellular) | H2O + Xylan (8 backbone units, 2 glcur side chain) -> 2 Xylan (4 backbone units, 1 glcur side chain) | extracellular space | - | WP_090661118.1 | -